Organism: Ulvibacter litoralis. Proteins placed by automatic annotation (unreviewed entries).

Member: tRNA (guanine(46)-N(7))-methyltransferase (EC 2.1.1.33). Genes: trmB (SAMN05421855_101516, A0A1G7CSP6)
  guanosine(46) in tRNA + S-adenosyl-L-methionine = N(7)-methylguanosine(46) in tRNA + S-adenosyl-L-homocysteine [RHEA:42708]

Pathway: N(7)-methylguanine-tRNA biosynthesis (trna modification) in Ulvibacter litoralis.
